Organism: Pyricularia grisea. Proteins placed by automatic annotation (unreviewed entries).

Sub-pathway: sirohydrochlorin from precorrin-2
Step 1 of 1: precorrin-2 dehydrogenase (EC 1.3.1.76). Genes: PgNI_12405 (A0A6P8AMC2)
  precorrin-2 + NAD(+) = sirohydrochlorin + NADH + 2 H(+) [RHEA:15613]

Pathway: siroheme biosynthesis (porphyrin-containing compound metabolism) in Pyricularia grisea.
